IMP biosynthesis via de novo pathway in Nakamurella panacisegetis

Class: Purine metabolism. Proteins placed by automatic annotation (unreviewed entries).

Sub-pathway: IMP from 5-formamido-1-(5-phospho-D-ribosyl)imidazole-4-carboxamide
Step 1 of 1: IMP cyclohydrolase (EC 3.5.4.10); phosphoribosylaminoimidazolecarboxamide formyltransferase (EC 2.1.2.3). Genes: purH (SAMN04515671_2642, A0A1H0P731)
  IMP + H2O = 5-formamido-1-(5-phospho-D-ribosyl)imidazole-4-carboxamide [RHEA:18445]
  (6R)-10-formyltetrahydrofolate + 5-amino-1-(5-phospho-beta-D-ribosyl)imidazole-4-carboxamide = 5-formamido-1-(5-phospho-D-ribosyl)imidazole-4-carboxamide + (6S)-5,6,7,8-tetrahydrofolate [RHEA:22192]

Sub-pathway: N(1)-(5-phospho-D-ribosyl)glycinamide from 5-phospho-alpha-D-ribose 1-diphosphate
Step 1 of 2: amidophosphoribosyltransferase (EC 2.4.2.14). Genes: purF (SAMN04515671_0987, A0A1H0JP43)
  5-phospho-beta-D-ribosylamine + L-glutamate + diphosphate = 5-phospho-alpha-D-ribose 1-diphosphate + L-glutamine + H2O [RHEA:14905]
Step 2 of 2: phosphoribosylamine--glycine ligase (EC 6.3.4.13). Genes: purD (SAMN04515671_1021, A0A1H0JS37)
  5-phospho-beta-D-ribosylamine + glycine + ATP = N(1)-(5-phospho-beta-D-ribosyl)glycinamide + ADP + phosphate + H(+) [RHEA:17453]

Sub-pathway: N(2)-formyl-N(1)-(5-phospho-D-ribosyl)glycinamide from N(1)-(5-phospho-D-ribosyl)glycinamide (10-formyl THF route)
Step 1 of 1: phosphoribosylglycinamide formyltransferase 1 (EC 2.1.2.2). Genes: purN (SAMN04515671_2641, A0A1H0P700)
  N(1)-(5-phospho-beta-D-ribosyl)glycinamide + (6R)-10-formyltetrahydrofolate = N(2)-formyl-N(1)-(5-phospho-beta-D-ribosyl)glycinamide + (6S)-5,6,7,8-tetrahydrofolate + H(+) [RHEA:15053]

Sub-pathway: 5-amino-1-(5-phospho-D-ribosyl)imidazole from N(2)-formyl-N(1)-(5-phospho-D-ribosyl)glycinamide
Step 1 of 2: phosphoribosylformylglycinamidine synthase (EC 6.3.5.3). Genes: purS (SAMN04515671_0994, A0A1H0JPK1), purL (SAMN04515671_0992, A0A1H0JQ27)
  N(2)-formyl-N(1)-(5-phospho-beta-D-ribosyl)glycinamide + L-glutamine + ATP + H2O = 2-formamido-N(1)-(5-O-phospho-beta-D-ribosyl)acetamidine + L-glutamate + ADP + phosphate + H(+) [RHEA:17129]
Step 1 of 2: phosphoribosylformylglycinamidine synthase (EC 6.3.5.3); glutaminase (EC 3.5.1.2). Genes: purQ (SAMN04515671_0993, A0A1H0JQA4)
  N(2)-formyl-N(1)-(5-phospho-beta-D-ribosyl)glycinamide + L-glutamine + ATP + H2O = 2-formamido-N(1)-(5-O-phospho-beta-D-ribosyl)acetamidine + L-glutamate + ADP + phosphate + H(+) [RHEA:17129]
  L-glutamine + H2O = L-glutamate + NH4(+) [RHEA:15889]
Step 2 of 2: phosphoribosylformylglycinamidine cyclo-ligase (EC 6.3.3.1). Genes: purM (SAMN04515671_0986, A0A1H0JNZ4)
  2-formamido-N(1)-(5-O-phospho-beta-D-ribosyl)acetamidine + ATP = 5-amino-1-(5-phospho-beta-D-ribosyl)imidazole + ADP + phosphate + H(+) [RHEA:23032]

Sub-pathway: 5-amino-1-(5-phospho-D-ribosyl)imidazole-4-carboxylate from 5-amino-1-(5-phospho-D-ribosyl)imidazole (N5-CAIR route)
Step 1 of 2: 5-(carboxyamino)imidazole ribonucleotide synthase (EC 6.3.4.18). Genes: purK (SAMN04515671_2756, A0A1H0PGU3)
  5-amino-1-(5-phospho-beta-D-ribosyl)imidazole + hydrogencarbonate + ATP = 5-carboxyamino-1-(5-phospho-D-ribosyl)imidazole + ADP + phosphate + 2 H(+) [RHEA:19317]
Step 2 of 2: 5-(carboxyamino)imidazole ribonucleotide mutase (EC 5.4.99.18). Genes: purE (SAMN04515671_2757, A0A1H0PGT7)
  5-carboxyamino-1-(5-phospho-D-ribosyl)imidazole + H(+) = 5-amino-1-(5-phospho-D-ribosyl)imidazole-4-carboxylate [RHEA:13193]

Sub-pathway: 5-amino-1-(5-phospho-D-ribosyl)imidazole-4-carboxamide from 5-amino-1-(5-phospho-D-ribosyl)imidazole-4-carboxylate
Step 1 of 2: phosphoribosylaminoimidazolesuccinocarboxamide synthase (EC 6.3.2.6). Genes: purC (SAMN04515671_1003, A0A1H0JR42)
  5-amino-1-(5-phospho-D-ribosyl)imidazole-4-carboxylate + L-aspartate + ATP = (2S)-2-[5-amino-1-(5-phospho-beta-D-ribosyl)imidazole-4-carboxamido]succinate + ADP + phosphate + 2 H(+) [RHEA:22628]
Step 2 of 2: adenylosuccinate lyase (EC 4.3.2.2). Genes: SAMN04515671_1006 (A0A1H0JQT2)
  (2S)-2-[5-amino-1-(5-phospho-beta-D-ribosyl)imidazole-4-carboxamido]succinate = 5-amino-1-(5-phospho-beta-D-ribosyl)imidazole-4-carboxamide + fumarate [RHEA:23920]
  N(6)-(1,2-dicarboxyethyl)-AMP = fumarate + AMP [RHEA:16853]

Sub-pathway: formate from 10-formyl-5,6,7,8-tetrahydrofolate
Step 1 of 1: formyltetrahydrofolate deformylase (EC 3.5.1.10). Genes: purU (SAMN04515671_0909, A0A1H0JGV0), purU (SAMN04515671_2141, A0A1H0MYC4)
  (6R)-10-formyltetrahydrofolate + H2O = (6S)-5,6,7,8-tetrahydrofolate + formate + H(+) [RHEA:19833]
